A KEGG organism pathway
Organism: Pseudomonas fluorescens SBW25 (Prokaryotes > Bacteria > other Gammaproteobacteria > Pseudomonas)
Derived from the reference map by orthology, which does not show that the pathway is active here.

## Reactions
* L-Asparaginyl-tRNA(Asn) => L-Aspartyl-tRNA(Asn). L-Asparaginyl-tRNA(Asn) + L-Glutamate + Orthophosphate + ADP <=> L-Aspartyl-tRNA(Asn) + L-Glutamine + ATP + H2O (R04212, EC 6.3.5.6). Catalysed by aspartyl-tRNA(Asn)/glutamyl-tRNA(Gln) amidotransferase subunit A: PFLU_1072, PFLU_1992, PFLU_3988; aspartyl-tRNA(Asn)/glutamyl-tRNA(Gln) amidotransferase subunit B: gatB (PFLU_0860); aspartyl-tRNA(Asn)/glutamyl-tRNA(Gln) amidotransferase subunit C: gatC (PFLU_0862).
* Glutaminyl-tRNA => L-Glutamyl-tRNA(Gln). Glutaminyl-tRNA + L-Glutamate + Orthophosphate + ADP <=> L-Glutamyl-tRNA(Gln) + L-Glutamine + ATP + H2O (R03905, EC 6.3.5.7). Catalysed by aspartyl-tRNA(Asn)/glutamyl-tRNA(Gln) amidotransferase subunit A: PFLU_1072, PFLU_1992, PFLU_3988; aspartyl-tRNA(Asn)/glutamyl-tRNA(Gln) amidotransferase subunit B: gatB; aspartyl-tRNA(Asn)/glutamyl-tRNA(Gln) amidotransferase subunit C: gatC.
* L-Glutamate => L-Glutamyl-tRNA(Glu). tRNA(Glu) + L-Glutamate + ATP <=> L-Glutamyl-tRNA(Glu) + Diphosphate + AMP (R05578, EC 6.1.1.17). Catalysed by glutamyl-tRNA synthetase: PFLU_4207.

## Other genes on the map
* frame:. (PFLU_7051): source:ena; transcript_id:EBT00051566787; ID:transcript:PFLU_7051-0 [K14218]
* frame:. (PFLU_7062): source:ena; transcript_id:EBT00051566555; ID:transcript:PFLU_7062-0 [K14218]
* frame:. (PFLU_7084): source:ena; transcript_id:EBT00051566801; ID:transcript:PFLU_7084-0 [K14218]
* frame:. (PFLU_7101): source:ena; transcript_id:EBT00051566630; ID:transcript:PFLU_7101-0 [K14218]
* frame:. (PFLU_7103): source:ena; transcript_id:EBT00051566873; ID:transcript:PFLU_7103-0 [K14218]
* frame:. (PFLU_7116): source:ena; transcript_id:EBT00051566890; ID:transcript:PFLU_7116-0 [K14218]
* frame:. (PFLU_7127): source:ena; transcript_id:EBT00051566703; ID:transcript:PFLU_7127-0 [K14218]
* frame:. (PFLU_7055): source:ena; transcript_id:EBT00051566800; ID:transcript:PFLU_7055-0 [K14219]
* frame:. (PFLU_7094): source:ena; transcript_id:EBT00051566611; ID:transcript:PFLU_7094-0 [K14219]
* frame:. (PFLU_7106): source:ena; transcript_id:EBT00051566651; ID:transcript:PFLU_7106-0 [K14219]
* frame:. (PFLU_7107): source:ena; transcript_id:EBT00051566740; ID:transcript:PFLU_7107-0 [K14219]
* frame:. (PFLU_7108): source:ena; transcript_id:EBT00051566774; ID:transcript:PFLU_7108-0 [K14219]
* frame:. (PFLU_7067): source:ena; transcript_id:EBT00051566764; ID:transcript:PFLU_7067-0 [K14220]
* frame:. (PFLU_7104): source:ena; transcript_id:EBT00051566712; ID:transcript:PFLU_7104-0 [K14220]
* frame:. (PFLU_7079): source:ena; transcript_id:EBT00051566743; ID:transcript:PFLU_7079-0 [K14221]
* frame:. (PFLU_7081): source:ena; transcript_id:EBT00051566880; ID:transcript:PFLU_7081-0 [K14221]
* frame:. (PFLU_7097): source:ena; transcript_id:EBT00051566831; ID:transcript:PFLU_7097-0 [K14221]
* frame:. (PFLU_7098): source:ena; transcript_id:EBT00051566681; ID:transcript:PFLU_7098-0 [K14221]
* frame:. (PFLU_7089): source:ena; transcript_id:EBT00051566572; ID:transcript:PFLU_7089-0 [K14222]
* frame:. (PFLU_7066): source:ena; transcript_id:EBT00051566718; ID:transcript:PFLU_7066-0 [K14223]
* frame:. (PFLU_7074): source:ena; transcript_id:EBT00051566696; ID:transcript:PFLU_7074-0 [K14224]
* frame:. (PFLU_7076): source:ena; transcript_id:EBT00051566676; ID:transcript:PFLU_7076-0 [K14224]
* frame:. (PFLU_7100): source:ena; transcript_id:EBT00051566702; ID:transcript:PFLU_7100-0 [K14224]
* frame:. (PFLU_7102): source:ena; transcript_id:EBT00051566769; ID:transcript:PFLU_7102-0 [K14224]
* frame:. (PFLU_7072): source:ena; transcript_id:EBT00051566624; ID:transcript:PFLU_7072-0 [K14225]
* frame:. (PFLU_7075): source:ena; transcript_id:EBT00051566760; ID:transcript:PFLU_7075-0 [K14225]
* frame:. (PFLU_7077): source:ena; transcript_id:EBT00051566692; ID:transcript:PFLU_7077-0 [K14225]
* frame:. (PFLU_7087): source:ena; transcript_id:EBT00051566863; ID:transcript:PFLU_7087-0 [K14225]
* frame:. (PFLU_7123): source:ena; transcript_id:EBT00051566677; ID:transcript:PFLU_7123-0 [K14225]
* frame:. (PFLU_7091): source:ena; transcript_id:EBT00051566670; ID:transcript:PFLU_7091-0 [K14226]
* frame:. (PFLU_7093): source:ena; transcript_id:EBT00051566644; ID:transcript:PFLU_7093-0 [K14226]
* frame:. (PFLU_7050): source:ena; transcript_id:EBT00051566868; ID:transcript:PFLU_7050-0 [K14227]
* frame:. (PFLU_7061): source:ena; transcript_id:EBT00051566836; ID:transcript:PFLU_7061-0 [K14227]
* frame:. (PFLU_7083): source:ena; transcript_id:EBT00051566559; ID:transcript:PFLU_7083-0 [K14227]
* frame:. (PFLU_7117): source:ena; transcript_id:EBT00051566695; ID:transcript:PFLU_7117-0 [K14227]
* frame:. (PFLU_7128): source:ena; transcript_id:EBT00051566761; ID:transcript:PFLU_7128-0 [K14227]
* frame:. (PFLU_7058): source:ena; transcript_id:EBT00051566746; ID:transcript:PFLU_7058-0 [K14228]
* frame:. (PFLU_7059): source:ena; transcript_id:EBT00051566590; ID:transcript:PFLU_7059-0 [K14228]
* frame:. (PFLU_7088): source:ena; transcript_id:EBT00051566669; ID:transcript:PFLU_7088-0 [K14228]
* frame:. (PFLU_7092): source:ena; transcript_id:EBT00051566687; ID:transcript:PFLU_7092-0 [K14228]
* frame:. (PFLU_7113): source:ena; transcript_id:EBT00051566795; ID:transcript:PFLU_7113-0 [K14228]
* frame:. (PFLU_7120): source:ena; transcript_id:EBT00051566558; ID:transcript:PFLU_7120-0 [K14228]
* frame:. (PFLU_7069): source:ena; transcript_id:EBT00051566711; ID:transcript:PFLU_7069-0 [K14229]
* frame:. (PFLU_7110): source:ena; transcript_id:EBT00051566739; ID:transcript:PFLU_7110-0 [K14229]
* frame:. (PFLU_7065): source:ena; transcript_id:EBT00051566807; ID:transcript:PFLU_7065-0 [K14230]
* frame:. (PFLU_7111): source:ena; transcript_id:EBT00051566860; ID:transcript:PFLU_7111-0 [K14230]
* frame:. (PFLU_7112): source:ena; transcript_id:EBT00051566824; ID:transcript:PFLU_7112-0 [K14230]
* frame:. (PFLU_7119): source:ena; transcript_id:EBT00051566652; ID:transcript:PFLU_7119-0 [K14230]
* frame:. (PFLU_7130): source:ena; transcript_id:EBT00051566666; ID:transcript:PFLU_7130-0 [K14230]
* frame:. (PFLU_7057): source:ena; transcript_id:EBT00051566637; ID:transcript:PFLU_7057-0 [K14231]
* frame:. (PFLU_7068): source:ena; transcript_id:EBT00051566653; ID:transcript:PFLU_7068-0 [K14232]
* frame:. (PFLU_7070): source:ena; transcript_id:EBT00051566614; ID:transcript:PFLU_7070-0 [K14232]
* frame:. (PFLU_7095): source:ena; transcript_id:EBT00051566881; ID:transcript:PFLU_7095-0 [K14232]
* frame:. (PFLU_7073): source:ena; transcript_id:EBT00051566706; ID:transcript:PFLU_7073-0 [K14233]
* frame:. (PFLU_7090): source:ena; transcript_id:EBT00051566749; ID:transcript:PFLU_7090-0 [K14233]
* frame:. (PFLU_7105): source:ena; transcript_id:EBT00051566770; ID:transcript:PFLU_7105-0 [K14233]
* frame:. (PFLU_7109): source:ena; transcript_id:EBT00051566580; ID:transcript:PFLU_7109-0 [K14233]
* frame:. (PFLU_7056): source:ena; transcript_id:EBT00051566623; ID:transcript:PFLU_7056-0 [K14234]
* frame:. (PFLU_7071): source:ena; transcript_id:EBT00051566719; ID:transcript:PFLU_7071-0 [K14234]
* frame:. (PFLU_7122): source:ena; transcript_id:EBT00051566691; ID:transcript:PFLU_7122-0 [K14234]
* frame:. (PFLU_7121): source:ena; transcript_id:EBT00051566573; ID:transcript:PFLU_7121-0 [K14235]
* frame:. (PFLU_7124): source:ena; transcript_id:EBT00051566837; ID:transcript:PFLU_7124-0 [K14236]
* frame:. (PFLU_7078): source:ena; transcript_id:EBT00051566771; ID:transcript:PFLU_7078-0 [K14237]
* frame:. (PFLU_7080): source:ena; transcript_id:EBT00051566610; ID:transcript:PFLU_7080-0 [K14237]
* frame:. (PFLU_7096): source:ena; transcript_id:EBT00051566794; ID:transcript:PFLU_7096-0 [K14237]
* frame:. (PFLU_7099): source:ena; transcript_id:EBT00051566671; ID:transcript:PFLU_7099-0 [K14237]
* gatA (PFLU_0861): Glutamyl-tRNA(Gln) amidotransferase subunit

The pathway described above: Aminoacyl-tRNA biosynthesis - Pseudomonas fluorescens SBW25
KEGG pathway pfs00970
Class: Genetic Information Processing > Translation
